A KEGG organism pathway
Organism: Marinobacter salinus (Prokaryotes > Bacteria > other Gammaproteobacteria > Marinobacter)
The steps and any description are KEGG's general ones. This genome's genes are matched to them by orthology.

Genes
* BKP64_09005: DNA mismatch repair protein MutS [K03555]
* BKP64_01935: DNA mismatch repair protein MutL [K03572]
* BKP64_16650: DNA helicase UvrD [K03657; EC 5.6.2.4]
* BKP64_16700: DNA helicase II [K03657; EC 5.6.2.4]
* BKP64_02540: exodeoxyribonuclease I [K01141; EC 3.1.11.1]
* BKP64_04145: exodeoxyribonuclease VII large subunit [K03601; EC 3.1.11.6]
* BKP64_11430: exodeoxyribonuclease VII small subunit [K03602; EC 3.1.11.6]
* BKP64_10370: single-stranded-DNA-specific exonuclease RecJ [K07462; EC 3.1.-.-]
* BKP64_12305: single-stranded DNA-binding protein [K03111]
* BKP64_08115: DNA polymerase III subunit alpha [K02337; EC 2.7.7.7]
* BKP64_15255: DNA polymerase III subunit beta [K02338; EC 2.7.7.7]
* BKP64_04720: DNA polymerase III subunit gamma/tau [K02343; EC 2.7.7.7]
* BKP64_02055: DNA polymerase III subunit delta [K02340; EC 2.7.7.7]
* BKP64_04920: DNA polymerase III subunit delta' [K02341; EC 2.7.7.7]
* BKP64_14175: DNA polymerase III subunit epsilon [K02342; EC 2.7.7.7]
* BKP64_18525: DNA polymerase III subunit epsilon [K02342; EC 2.7.7.7]
* BKP64_08190: DNA polymerase III subunit epsilon [K02342; EC 2.7.7.7]
* BKP64_05130: DNA polymerase III subunit epsilon [K02342; EC 2.7.7.7]
* BKP64_07890: DNA polymerase III subunit chi [K02339; EC 2.7.7.7]
* ligA (BKP64_06650): DNA ligase (NAD(+)) LigA [K01972; EC 6.5.1.2]
* BKP64_04185: hypothetical protein [K01972; EC 6.5.1.2]

Name of this pathway: Mismatch repair - Marinobacter salinus
KEGG pathway msq03430
Class: Genetic Information Processing > Replication and repair
